MapMan bin: Cell cycle organisation > cell cycle control > regulation > transcription factor (DEL)
Species: Solanum lycopersicum
Database: MapMan bin assignment (PLAZA 5.0)
Identifier: 13.1.2.3
Parent bin: Cell cycle organisation > cell cycle control > regulation

Genes assigned to this bin (2):
- LOC101264581 (E2F transcription factor-like E2FF)
- LOC101259523 (E2F transcription factor-like E2FE)
